A KEGG organism pathway
Organism: Sinomicrobium kalidii (Prokaryotes > Bacteria > Bacteroidota > Sinomicrobium)
The steps and any description are KEGG's general ones. This genome's genes are matched to them by orthology.
Only part of this genome's gene assignments is listed here.

Genes:
LS482_03115: polyribonucleotide nucleotidyltransferase [K00962; EC 2.7.7.8]
ruvC (LS482_06150): crossover junction endodeoxyribonuclease RuvC [K01159; EC 3.1.21.10]
dnaB (LS482_15390): replicative DNA helicase [K02314; EC 5.6.2.3]
dnaG (LS482_14325): DNA primase [K02316; EC 2.7.7.101]
polA (LS482_06660): DNA polymerase I [K02335; EC 2.7.7.7]
dnaE (LS482_00250): DNA polymerase III subunit alpha [K02337; EC 2.7.7.7]
dnaE (LS482_07895): DNA polymerase III subunit alpha [K02337; EC 2.7.7.7]
dnaN (LS482_15050): DNA polymerase III subunit beta [K02338; EC 2.7.7.7]
holA (LS482_00475): DNA polymerase III subunit delta [K02340; EC 2.7.7.7]
LS482_09195: DNA polymerase III subunit delta' [K02341; EC 2.7.7.7]
LS482_02660: 3'-5' exonuclease [K02342; EC 2.7.7.7]
LS482_03180: DNA polymerase III subunit epsilon [K02342; EC 2.7.7.7]
LS482_15455: 3'-5' exonuclease [K02342; EC 2.7.7.7]
LS482_21410: GIY-YIG nuclease family protein [K02342; EC 2.7.7.7]
LS482_16860: DNA polymerase III subunit gamma/tau [K02343; EC 2.7.7.7]
ssb (LS482_01765): single-stranded DNA-binding protein [K03111]
ssb (LS482_10150): single-stranded DNA-binding protein [K03111]
ssb (LS482_17345): single-stranded DNA-binding protein [K03111]
ruvB (LS482_11375): holliday junction DNA helicase RuvB [K03551; EC 5.6.2.4]
recA (LS482_10500): recombination protein RecA [K03553]
recO (LS482_07735): DNA repair protein RecO (recombination protein O) [K03584]
recN (LS482_18370): DNA repair protein RecN (Recombination protein N) [K03631]
recQ (LS482_01755): DNA helicase RecQ [K03654; EC 5.6.2.4]
recQ (LS482_15015): DNA helicase RecQ [K03654; EC 5.6.2.4]
LS482_19365: RecQ family ATP-dependent DNA helicase [K03654; EC 5.6.2.4]
recG (LS482_00605): ATP-dependent DNA helicase RecG [K03655; EC 5.6.2.4]
priA (LS482_00330): primosomal protein N' (replication factor Y) (superfamily II helicase) [K04066; EC 5.6.2.4]
recR (LS482_15445): recombination protein RecR [K06187]
recJ (LS482_10725): single-stranded-DNA-specific exonuclease [K07462; EC 3.1.-.-]

Name of this pathway: Homologous recombination - Sinomicrobium kalidii
KEGG pathway sinh03440
Class: Genetic Information Processing > Replication and repair
